Clusters of the STRING functional association network
Organism: Brevibacterium linens
Each line gives the genes, then the name.

AOP55400.1, AOP55401.1, AOP55402.1, AOP55403.1, AOP55404.1 -> Mixed, incl. HAMP domain, and OmpR/PhoB-type DNA-binding domain
AOP52923.1, AOP52924.1, AOP52925.1, AOP52926.1, AOP52927.1 -> Mixed, incl. GtrA-like protein, and Protein glycosylation
AOP53203.1, AOP53212.1, AOP53213.1, AOP53214.1, ahcY, AOP53216.1, AOP53217.1, AOP53219.1, AOP53220.1, AOP53221.1, AOP53222.1, AOP53223.1, AOP53224.1, AOP53225.1, AOP53226.1, AOP53227.1, hpf -> Mixed, incl. Two-component regulatory system, and Fructose and mannose metabolism
AOP53216.1, AOP53217.1, AOP53219.1, AOP53220.1, AOP53221.1, AOP53222.1, AOP53223.1, AOP53224.1, AOP53225.1, AOP53226.1, AOP53227.1, hpf -> Mixed, incl. Two-component regulatory system, and RDD family
AOP53219.1, AOP53220.1, AOP53221.1, AOP53222.1, AOP53223.1 -> Mixed, incl. ATPase, AAA-3, and Von Willebrand factor (vWF) type A domain
AOP53224.1, AOP53225.1, AOP53226.1, AOP53227.1, hpf -> Mixed, incl. HAMP domain, and Ribosomal small subunit binding
rpmE2, rpmJ-2, rpsN, rpmG, rpmB -> L28p-like, and Ribosomal protein L36
AOP53203.1, AOP53212.1, AOP53213.1, AOP53214.1, ahcY -> Mixed, incl. Phosphomannomutase activity, and Nucleotide-sugar biosynthetic process
AOP55078.1, AOP55079.1, AOP55080.1, AOP55081.1, AOP55082.1, AOP55083.1 -> Mixed, incl. Glycosyltransferase Family 4, and Homoserine kinase activity
AOP52000.1, AOP52003.1, AOP52004.1, AOP52193.1, AOP52196.1, AOP52200.1, AOP52201.1, AOP52202.1, AOP52224.1, AOP52294.1, AOP52318.1, AOP52435.1, AOP52436.1, AOP53145.1, AOP53146.1, AOP53147.1, AOP53148.1, AOP53149.1, AOP53150.1, AOP53152.1, AOP53201.1, whiB, AOP53210.1, AOP53211.1, AOP53528.1, AOP53573.1, AOP53596.1, AOP53597.1, AOP53869.1, AOP54568.1, AOP54720.1, AOP54741.1, AOP54742.1, AOP54743.1, AOP54744.1, AOP54745.1, AOP54746.1, AOP54747.1, AOP54748.1, AOP54749.1, AOP54750.1, AOP54760.1, AOP54787.1, AOP54788.1, AOP54789.1, AOP54790.1, AOP54791.1, AOP54792.1, AOP54794.1, AOP54968.1, AOP54969.1, AOP55127.1, AOP55128.1, AOP55129.1, AOP55137.1, AOP55407.1, AOP55499.1 -> Mixed, incl. Starch and sucrose metabolism, and Phosphotransferase activity, for other substituted phosphate groups
AOP52193.1, AOP52200.1, AOP52201.1, AOP52202.1, AOP52294.1, AOP52318.1, AOP53201.1, whiB, AOP53210.1, AOP53211.1, AOP53528.1, AOP53573.1, AOP53596.1, AOP53597.1, AOP53869.1, AOP54720.1, AOP54741.1, AOP54742.1, AOP54743.1, AOP54744.1, AOP54745.1, AOP54746.1, AOP54747.1, AOP54748.1, AOP54749.1, AOP54750.1, AOP54787.1, AOP54788.1, AOP54789.1, AOP54790.1, AOP54791.1, AOP54792.1, AOP54794.1, AOP55127.1, AOP55128.1, AOP55129.1, AOP55499.1 -> Mixed, incl. Nucleotide-diphospho-sugar transferases, and LytR_cpsA_psr family
AOP52200.1, AOP52201.1, AOP52202.1, AOP52294.1, AOP52318.1, AOP53528.1, AOP53573.1, AOP53596.1, AOP53597.1, AOP53869.1, AOP54720.1, AOP54741.1, AOP54742.1, AOP54743.1, AOP54744.1, AOP54745.1, AOP54746.1, AOP54747.1, AOP54787.1, AOP54788.1, AOP54789.1, AOP54790.1, AOP54791.1, AOP54792.1, AOP54794.1 -> Mixed, incl. Nucleotide-diphospho-sugar transferases, and CDP-Glycerol:Poly(glycerophosphate) glycerophosphotransferase
AOP52200.1, AOP52201.1, AOP52202.1, AOP52318.1, AOP54741.1, AOP54742.1, AOP54743.1, AOP54744.1, AOP54745.1, AOP54746.1, AOP54747.1, AOP54787.1, AOP54788.1, AOP54789.1, AOP54790.1, AOP54791.1, AOP54792.1, AOP54794.1 -> Mixed, incl. Glycosyltransferase like family 2, and Nucleotide-diphospho-sugar transferases
AOP52200.1, AOP52201.1, AOP52202.1, AOP52318.1, AOP54787.1, AOP54788.1, AOP54789.1, AOP54790.1, AOP54791.1, AOP54792.1, AOP54794.1 -> Mixed, incl. CDP-Glycerol:Poly(glycerophosphate) glycerophosphotransferase , and Glycosyltransferase 2-like
AOP52318.1, AOP54787.1, AOP54791.1, AOP54792.1, AOP54794.1 -> CDP-Glycerol:Poly(glycerophosphate) glycerophosphotransferase , and Glycosyltransferase 2-like
AOP54741.1, AOP54742.1, AOP54744.1, AOP54745.1, AOP54746.1, AOP54747.1 -> Mixed, incl. Nucleotide-diphospho-sugar transferases, and Polysaccharide transport
AOP52294.1, AOP53528.1, AOP53573.1, AOP53596.1, AOP53597.1, AOP53869.1, AOP54720.1 -> Mixed, incl. Glycosyl transferases group 1, and Polysaccharide transport
AOP52193.1, AOP53201.1, whiB, AOP53210.1, AOP53211.1, AOP54748.1, AOP54749.1, AOP54750.1, AOP55127.1, AOP55128.1, AOP55129.1, AOP55499.1 -> Mixed, incl. LytR_cpsA_psr family, and GtrA-like protein
AOP52193.1, AOP53201.1, whiB, AOP53210.1, AOP53211.1, AOP55499.1 -> LytR_cpsA_psr family, and Transcription factor WhiB
AOP52000.1, AOP52003.1, AOP52004.1, AOP52196.1, AOP52224.1, AOP52435.1, AOP52436.1, AOP53145.1, AOP53146.1, AOP53147.1, AOP53148.1, AOP53149.1, AOP53150.1, AOP53152.1, AOP54568.1, AOP54760.1, AOP54968.1, AOP54969.1, AOP55137.1, AOP55407.1 -> Mixed, incl. Starch and sucrose metabolism, and Cardiolipin metabolic process
AOP52000.1, AOP52003.1, AOP52004.1, AOP53145.1, AOP53146.1, AOP53147.1, AOP53148.1, AOP53149.1, AOP53150.1, AOP53152.1 -> Mixed, incl. Cardiolipin metabolic process, and Queuosine metabolic process
AOP53147.1, AOP53148.1, AOP53149.1, AOP53150.1, AOP53152.1 -> Mixed, incl. Queuosine metabolic process, and CDP-alcohol phosphatidyltransferase
AOP52196.1, AOP52224.1, AOP54568.1, AOP54968.1, AOP54969.1, AOP55137.1, AOP55407.1 -> Mixed, incl. Trehalose metabolic process, and Trehalose-phosphatase
AOP51815.1, AOP51816.1, AOP51818.1, AOP51838.1, AOP51839.1, AOP51840.1, AOP51873.1, AOP51874.1, AOP51875.1, AOP51876.1, AOP51994.1, AOP51996.1, AOP51997.1, AOP51998.1, AOP51999.1, AOP52111.1, AOP52112.1, AOP52113.1, AOP52144.1, AOP52145.1, AOP52146.1, AOP52148.1, AOP52263.1, AOP52446.1, AOP52448.1, AOP52449.1, AOP52450.1, AOP52681.1, AOP52682.1, AOP52982.1, AOP52983.1, AOP52984.1, AOP52985.1, AOP53200.1, AOP53705.1, AOP53806.1, AOP53807.1, AOP53808.1, AOP53809.1, AOP53810.1, AOP53811.1, AOP53969.1, AOP54082.1, AOP54264.1, AOP54853.1, AOP54881.1, AOP54887.1, AOP55245.1, AOP55264.1, AOP55265.1, AOP55266.1, AOP55302.1, AOP55370.1, AOP55394.1, AOP55396.1 -> Mixed, incl. Fatty acid degradation, and Enoyl-CoA hydratase/isomerase
AOP51815.1, AOP51816.1, AOP51818.1, AOP51838.1, AOP51839.1, AOP51840.1, AOP51873.1, AOP51874.1, AOP51875.1, AOP51876.1, AOP51994.1, AOP51996.1, AOP51997.1, AOP51998.1, AOP51999.1, AOP52111.1, AOP52112.1, AOP52113.1, AOP52144.1, AOP52145.1, AOP52146.1, AOP52148.1, AOP52263.1, AOP52446.1, AOP52448.1, AOP52449.1, AOP52450.1, AOP52681.1, AOP52682.1, AOP52982.1, AOP52983.1, AOP52984.1, AOP52985.1, AOP53200.1, AOP53705.1, AOP53969.1, AOP54082.1, AOP54264.1, AOP54853.1, AOP54881.1, AOP54887.1, AOP55245.1, AOP55264.1, AOP55265.1, AOP55266.1, AOP55302.1, AOP55370.1, AOP55394.1, AOP55396.1 -> Mixed, incl. Fatty acid degradation, and Enoyl-CoA hydratase/isomerase
AOP51815.1, AOP51816.1, AOP51818.1, AOP51838.1, AOP51839.1, AOP51840.1, AOP51873.1, AOP51874.1, AOP51875.1, AOP51876.1, AOP52111.1, AOP52112.1, AOP52113.1, AOP52144.1, AOP52145.1, AOP52146.1, AOP52148.1, AOP52263.1, AOP52681.1, AOP52682.1, AOP52982.1, AOP52983.1, AOP52984.1, AOP52985.1, AOP53200.1, AOP53705.1, AOP53969.1, AOP54082.1, AOP54264.1, AOP54853.1, AOP54881.1, AOP54887.1, AOP55245.1, AOP55264.1, AOP55265.1, AOP55266.1, AOP55302.1, AOP55370.1, AOP55394.1, AOP55396.1 -> Mixed, incl. Fatty acid degradation, and Enoyl-CoA hydratase/isomerase
AOP51815.1, AOP51816.1, AOP51818.1, AOP51838.1, AOP51839.1, AOP51840.1, AOP51873.1, AOP51874.1, AOP51875.1, AOP51876.1, AOP52111.1, AOP52112.1, AOP52113.1, AOP52263.1, AOP52681.1, AOP52682.1, AOP52983.1, AOP52984.1, AOP52985.1, AOP53200.1, AOP53705.1, AOP53969.1, AOP54082.1, AOP54264.1, AOP54853.1, AOP54881.1, AOP54887.1, AOP55245.1, AOP55302.1, AOP55370.1, AOP55394.1, AOP55396.1 -> Mixed, incl. Enoyl-CoA hydratase/isomerase, and Fatty acid degradation
AOP51838.1, AOP51839.1, AOP51840.1, AOP51873.1, AOP51874.1, AOP51875.1, AOP51876.1, AOP52111.1, AOP52112.1, AOP52113.1, AOP52681.1, AOP52682.1, AOP52983.1, AOP52984.1, AOP52985.1, AOP53200.1, AOP53705.1, AOP54082.1, AOP54853.1, AOP54881.1, AOP54887.1, AOP55245.1, AOP55302.1, AOP55370.1, AOP55394.1, AOP55396.1 -> Mixed, incl. Enoyl-CoA hydratase/isomerase, and Lipid oxidation
AOP51873.1, AOP51874.1, AOP51875.1, AOP51876.1, AOP52681.1, AOP52682.1, AOP52983.1, AOP52985.1, AOP53705.1, AOP54082.1, AOP54853.1, AOP54881.1, AOP54887.1, AOP55245.1, AOP55302.1, AOP55394.1, AOP55396.1 -> Enoyl-CoA hydratase/isomerase, and Lipid oxidation
AOP51873.1, AOP51874.1, AOP51875.1, AOP51876.1, AOP53705.1, AOP54082.1, AOP54853.1, AOP54881.1, AOP54887.1, AOP55302.1 -> Enoyl-CoA hydratase/isomerase, and 3-hydroxyacyl-CoA dehydrogenase
AOP53705.1, AOP54082.1, AOP54853.1, AOP54887.1, AOP55302.1 -> Enoyl-CoA hydratase/isomerase, and 3-hydroxyacyl-CoA dehydrogenase
rplY, pth, rplU, rpmA, obg -> Mixed, incl. aminoacyl-tRNA hydrolase activity, and OBG-type guanine nucleotide-binding (G) domain
AOP51838.1, AOP51839.1, AOP51840.1, AOP52111.1, AOP52112.1, AOP52113.1, AOP53200.1 -> Electron transfer flavoprotein domain, and Nicotine metabolic process
AOP51815.1, AOP51816.1, AOP51818.1, AOP52263.1, AOP53969.1, AOP54264.1 -> AMP-binding enzyme, and Acyl-CoA dehydrogenase, C-terminal domain
AOP51994.1, AOP51996.1, AOP51997.1, AOP51998.1, AOP51999.1 -> N-terminal of MaoC-like dehydratase, and Acyl-CoA dehydrogenase, conserved site
AOP53807.1, AOP53808.1, AOP53809.1, AOP53810.1, AOP53811.1 -> Mixed, incl. Fatty acid synthase complex, and Acyl-CoA dehydrogenase, C-terminal domain
AOP54242.1, AOP54245.1, rbfA, infB, AOP54249.1, nusA, rimP, rlmN, AOP54269.1, frr, pyrH, tsf, rpsB -> Mixed, incl. Ribosome biogenesis, and tRNA pseudouridine synthesis
AOP52265.1, AOP52266.1, AOP52267.1, AOP52268.1, AOP52269.1, AOP52270.1, AOP52271.1, AOP52272.1, AOP52273.1, AOP53073.1, AOP53074.1, AOP53075.1, AOP53076.1, AOP53077.1, AOP55406.1 -> Mixed, incl. 3-hydroxyacyl-CoA dehydratase activity, and Zinc-binding dehydrogenase
AOP52267.1, AOP52268.1, AOP52269.1, AOP52270.1, AOP52271.1, AOP52272.1, AOP52273.1 -> Mixed, incl. 3-hydroxyacyl-CoA dehydratase activity, and Alpha/beta hydrolase family
AOP54242.1, AOP54245.1, rbfA, infB, AOP54249.1, nusA, rimP -> Mixed, incl. Ribosome biogenesis, and tRNA pseudouridine synthesis
